Fatty acid beta-oxidation in Shimwellia blattae DSM 4481 = NBRC 105725

Class: Lipid metabolism. Proteins placed by automatic annotation (unreviewed entries).

Member: enoyl-CoA hydratase (EC 4.2.1.17); 3-hydroxyacyl-CoA dehydrogenase (EC 1.1.1.35); 3-hydroxybutyryl-CoA epimerase (EC 5.1.2.3); Delta(3)-Delta(2)-enoyl-CoA isomerase (EC 5.3.3.8). Genes: fadB (EBL_c37460, I2BE31)
  a (3S)-3-hydroxyacyl-CoA = a (2E)-enoyl-CoA + H2O [RHEA:16105]
  a (3S)-3-hydroxyacyl-CoA + NAD(+) = a 3-oxoacyl-CoA + NADH + H(+) [RHEA:22432]
  a 4-saturated-(3S)-3-hydroxyacyl-CoA = a (3E)-enoyl-CoA + H2O [RHEA:20724]
  (3S)-3-hydroxybutanoyl-CoA = (3R)-3-hydroxybutanoyl-CoA [RHEA:21760]
  a (3E)-enoyl-CoA = a 4-saturated (2E)-enoyl-CoA [RHEA:45228]
  a (3Z)-enoyl-CoA = a 4-saturated (2E)-enoyl-CoA [RHEA:45900]
Member: long-chain-acyl-CoA dehydrogenase (EC 1.3.8.8); medium-chain acyl-CoA dehydrogenase (EC 1.3.8.7). Genes: fadE (EBL_c31350, I2BCF0)
  a long-chain 2,3-saturated fatty acyl-CoA + oxidized [electron-transfer flavoprotein] + H(+) = a long-chain (2E)-enoyl-CoA + reduced [electron-transfer flavoprotein] [RHEA:17721]
  a medium-chain 2,3-saturated fatty acyl-CoA + oxidized [electron-transfer flavoprotein] + H(+) = a medium-chain (2E)-enoyl-CoA + reduced [electron-transfer flavoprotein] [RHEA:14477]
Member: acetyl-CoA C-acyltransferase (EC 2.3.1.16). Genes: fadI (EBL_c12130, I2B712), fadA (EBL_c37470, I2BE32)
  an acyl-CoA + acetyl-CoA = a 3-oxoacyl-CoA + CoA [RHEA:21564]
Member: 3-hydroxyacyl-CoA dehydrogenase (EC 1.1.1.35). Genes: fadJ (EBL_c12140, I2B713)
  a (3S)-3-hydroxyacyl-CoA + NAD(+) = a 3-oxoacyl-CoA + NADH + H(+) [RHEA:22432]
